Organism: Davidia involucrata
Source: MapMan bin assignment (PLAZA 5.0)

Component NQO1 (2):
Dinv39063, Dinv37748

Component NQO2 (2):
Dinv34565, Dinv22483

Component NQO3 (2):
Dinv28178, Dinv19049

MapMan bin: Cellular respiration > oxidative phosphorylation > NADH dehydrogenase complex > module N (electron input)
Identifier: 2.4.1.1
Parent bin: Cellular respiration > oxidative phosphorylation > NADH dehydrogenase complex
Child terms with annotated genes: Cellular respiration > oxidative phosphorylation > NADH dehydrogenase complex > module N (electron input) > component NQO1 (2); Cellular respiration > oxidative phosphorylation > NADH dehydrogenase complex > module N (electron input) > component NQO2 (2); Cellular respiration > oxidative phosphorylation > NADH dehydrogenase complex > module N (electron input) > component NQO3 (2)
